Gut microbiome atlas model msp_0366: Thiamine metabolism
Organism: unclassified Caecibacter (metagenomic species pangenome msp_0366)
10 reactions.
The model file names no subsystems; reactions are grouped by the subsystem or pathway that their identifiers have in BiGG, VMH, KEGG or MetaCyc, so a group may be only a fragment of its pathway.

1. ATP:4-amino-5-hydroxymethyl-2-methylpyrimidine 5-phosphotransferase (rxn02484), EC 2.7.1.49
   ATP + Toxopyrimidine → ADP + 4-Amino-5-phosphomethyl-2-methylpyrimidine  (cytosol)

2. ATP:4-amino-2-methyl-5-phosphomethylpyrimidine phosphotransferase (rxn03108), EC 2.7.4.7
   ATP + 4-Amino-5-phosphomethyl-2-methylpyrimidine ⇌ ADP + 4-Amino-2-methyl-5-diphosphomethylpyrimidine  (cytosol)

3. 2-Methyl-4-amino-5-hydroxymethylpyrimidine-diphosphate:4-methyl-5- (rxn02305), EC 2.5.1.3
   H+ + 4-Methyl-5--2-phosphoethyl-thiazole + 4-Amino-2-methyl-5-diphosphomethylpyrimidine ⇌ PPi + Thiamine phosphate  (cytosol)

4. ATP:thiamin-phosphate phosphotransferase (rxn00438), EC 2.7.4.16
   ATP + Thiamine phosphate ⇌ ADP + TPP  (cytosol)

5. Thiamin diphosphate phosphohydrolase (rxn00436), EC 3.6.1.15
   H2O + TPP → Phosphate + H+ + Thiamine phosphate  (cytosol)

6. thiamin phosphatase, extracellular (rxn01539), EC 3.1.3.-, 3.1.3.2
   H2O + Thiamine phosphate → Phosphate + H+ + Thiamin  (cytosol)

7. ATP:thiamin pyrophosphotransferase (rxn00440), EC 2.7.6.2
   ATP + Thiamin → AMP + TPP  (cytosol)

8. ATP:thiamin pyrophosphotransferase (rxn00437), EC 2.7.4.15, 2.7.6.2
   ATP + TPP ⇌ ADP + Thiamin triphosphate  (cytosol)

9. ATP:4-methyl-5-(2-hydroxyethyl)-thiazole 2-phosphotransferase (rxn03075), EC 2.7.1.50
   ATP + 4-Methyl-5--2-hydroxyethyl-thiazole → ADP + 4-Methyl-5--2-phosphoethyl-thiazole  (cytosol)

10. L-cysteine:[ThiI] sulfurtransferase (rxn07292), EC 2.8.1.7
   L-Cysteine + C15811 ⇌ L-Alanine + C15812  (cytosol)